Pathway: Glycolysis / Gluconeogenesis - Opitutaceae bacterium TAV5
KEGG pathway obt00010
Organism: Opitutaceae bacterium TAV5 (Prokaryotes > Bacteria > Verrucomicrobiota > unclassified Opitutaceae)
The steps and any description are KEGG's general ones. This genome's genes are matched to them by orthology.
Class: Metabolism > Carbohydrate metabolism

Glycolysis (Embden-Meyerhof pathway), glucose => pyruvate (module M00001, complete in this genome)
(1) alpha-D-Glucose => alpha-D-Glucose 6-phosphate. Polyphosphate + alpha-D-Glucose <=> Polyphosphate + alpha-D-Glucose 6-phosphate (R02189, EC 2.7.1.63). Catalysed by polyphosphate glucokinase: OPIT5_17725.
(2) alpha-D-Glucose 6-phosphate <=> D-Fructose 6-phosphate (R13199, EC 5.3.1.9). Catalysed by glucose-6-phosphate isomerase: pgi (OPIT5_15250); glucose-6-phosphate isomerase, archaeal: OPIT5_07600, OPIT5_07610.
(3) D-Fructose 6-phosphate => D-Fructose 1,6-bisphosphate. ATP + D-Fructose 6-phosphate <=> ADP + D-Fructose 1,6-bisphosphate (R00756, EC 2.7.1.11). Catalysed by ATP-dependent phosphofructokinase / diphosphate-dependent phosphofructokinase: OPIT5_06520.
(4) D-Fructose 1,6-bisphosphate <=> Glycerone phosphate + D-Glyceraldehyde 3-phosphate (R01068, EC 4.1.2.13). Catalysed by fructose-bisphosphate aldolase, class II: OPIT5_18935, OPIT5_23325, OPIT5_28575.
(5) Glycerone phosphate <=> D-Glyceraldehyde 3-phosphate. D-Glyceraldehyde 3-phosphate <=> Glycerone phosphate (R01015, EC 5.3.1.1). Catalysed by triosephosphate isomerase (TIM): tpiA (OPIT5_07375).
(6) D-Glyceraldehyde 3-phosphate <=> 3-Phospho-D-glyceroyl phosphate. D-Glyceraldehyde 3-phosphate + Orthophosphate + NAD+ <=> 3-Phospho-D-glyceroyl phosphate + NADH + H+ (R01061, EC 1.2.1.12). Catalysed by glyceraldehyde 3-phosphate dehydrogenase (phosphorylating): OPIT5_07360.
(7) 3-Phospho-D-glyceroyl phosphate <=> 3-Phospho-D-glycerate. ATP + 3-Phospho-D-glycerate <=> ADP + 3-Phospho-D-glyceroyl phosphate (R01512, EC 2.7.2.3). Catalysed by phosphoglycerate kinase: OPIT5_07370.
(8) 3-Phospho-D-glycerate <=> 2-Phospho-D-glycerate. 2-Phospho-D-glycerate <=> 3-Phospho-D-glycerate (R01518, EC 5.4.2.11, 5.4.2.12). Catalysed by 2,3-bisphosphoglycerate-dependent phosphoglycerate mutase: OPIT5_14455, gpmA (OPIT5_20920); 2,3-bisphosphoglycerate-independent phosphoglycerate mutase: OPIT5_14915.
(9) 2-Phospho-D-glycerate <=> Phosphoenolpyruvate. 2-Phospho-D-glycerate <=> Phosphoenolpyruvate + H2O (R00658, EC 4.2.1.11). Catalysed by enolase 1/2/3: OPIT5_16330.
(10) Phosphoenolpyruvate => Pyruvate. ATP + Pyruvate <=> ADP + Phosphoenolpyruvate (R00200, EC 2.7.1.40). Catalysed by pyruvate kinase: OPIT5_28870.

Pyruvate oxidation, pyruvate => acetyl-CoA (module M00307, complete in this genome)
(1) Pyruvate + Thiamin diphosphate => 2-(alpha-Hydroxyethyl)thiamine diphosphate. Pyruvate + Thiamin diphosphate <=> 2-(alpha-Hydroxyethyl)thiamine diphosphate + CO2 (R00014, EC 1.2.4.1). Catalysed by pyruvate dehydrogenase E1 component subunit alpha: OPIT5_03335; pyruvate dehydrogenase E1 component subunit beta: OPIT5_03340.
(2) 2-(alpha-Hydroxyethyl)thiamine diphosphate + Enzyme N6-(lipoyl)lysine <=> [Dihydrolipoyllysine-residue acetyltransferase] S-acetyldihydrolipoyllysine + Thiamin diphosphate (R03270, EC 1.2.4.1). Catalysed by pyruvate dehydrogenase E1 component subunit alpha: OPIT5_03335; pyruvate dehydrogenase E1 component subunit beta: OPIT5_03340.
(3) [Dihydrolipoyllysine-residue acetyltransferase] S-acetyldihydrolipoyllysine <=> Acetyl-CoA + Enzyme N6-(dihydrolipoyl)lysine. Acetyl-CoA + Enzyme N6-(dihydrolipoyl)lysine <=> CoA + [Dihydrolipoyllysine-residue acetyltransferase] S-acetyldihydrolipoyllysine (R02569, EC 2.3.1.12). Catalysed by pyruvate dehydrogenase E2 component (dihydrolipoyllysine-residue acetyltransferase): OPIT5_03345.
- Alternative to steps 1-3: Pyruvate => Acetyl-CoA. Pyruvate + CoA + NAD+ <=> Acetyl-CoA + CO2 + NADH + H+ (R00209, EC 1.2.1.104). Catalysed by pyruvate dehydrogenase E1 component subunit alpha: OPIT5_03335; pyruvate dehydrogenase E1 component subunit beta: OPIT5_03340; dihydrolipoyl dehydrogenase: OPIT5_03685, OPIT5_18295; pyruvate dehydrogenase E2 component (dihydrolipoyllysine-residue acetyltransferase): OPIT5_03345. Alternatively: 2 Reduced ferredoxin + Acetyl-CoA + CO2 + 2 H+ <=> 2 Oxidized ferredoxin + Pyruvate + CoA (R01196, EC 1.2.7.1). Catalysed by pyruvate-ferredoxin/flavodoxin oxidoreductase: OPIT5_17455. Alternatively: Pyruvate + CoA + Oxidized flavodoxin <=> Acetyl-CoA + CO2 + Reduced flavodoxin (R10866, EC 1.2.8.1). Catalysed by pyruvate-ferredoxin/flavodoxin oxidoreductase: OPIT5_17455.
(4) Enzyme N6-(dihydrolipoyl)lysine <=> Enzyme N6-(lipoyl)lysine. Enzyme N6-(dihydrolipoyl)lysine + NAD+ <=> Enzyme N6-(lipoyl)lysine + NADH + H+ (R07618, EC 1.8.1.4). Catalysed by dihydrolipoyl dehydrogenase: OPIT5_03685, OPIT5_18295.

Gluconeogenesis, oxaloacetate => fructose-6P (module M00003, partly present)
(1) Oxaloacetate => Phosphoenolpyruvate. GTP + Oxaloacetate <=> GDP + Phosphoenolpyruvate + CO2 (R00431, EC 4.1.1.32). Catalysed by phosphoenolpyruvate carboxykinase (GTP): OPIT5_02950. Alternatively: ITP + Oxaloacetate <=> IDP + Phosphoenolpyruvate + CO2 (R00726, EC 4.1.1.32). Catalysed by phosphoenolpyruvate carboxykinase (GTP): OPIT5_02950.
(2) Phosphoenolpyruvate <=> 2-Phospho-D-glycerate. Reaction R00658 (OPIT5_16330), as in step 9 of module M00001.
(3) 2-Phospho-D-glycerate <=> 3-Phospho-D-glycerate. Reaction R01518 (OPIT5_14455, gpmA, OPIT5_14915), as in step 8 of module M00001.
(4) 3-Phospho-D-glycerate <=> 3-Phospho-D-glyceroyl phosphate. Reaction R01512 (OPIT5_07370), as in step 7 of module M00001.
(5) 3-Phospho-D-glyceroyl phosphate <=> D-Glyceraldehyde 3-phosphate. Reaction R01061 (OPIT5_07360), as in step 6 of module M00001.
(6) D-Glyceraldehyde 3-phosphate <=> Glycerone phosphate. Reaction R01015 (tpiA), as in step 5 of module M00001.
(7) Glycerone phosphate + D-Glyceraldehyde 3-phosphate <=> D-Fructose 1,6-bisphosphate. Reaction R01068 (OPIT5_18935, OPIT5_23325, OPIT5_28575), as in step 4 of module M00001.
(8) D-Fructose 1,6-bisphosphate => D-Fructose 6-phosphate. Reaction R00762. No gene is listed for this step.

Further reactions
- beta-D-Glucose => beta-D-Glucose 6-phosphate. Polyphosphate + beta-D-Glucose <=> Polyphosphate + beta-D-Glucose 6-phosphate (R02187, EC 2.7.1.63). Catalysed by polyphosphate glucokinase: OPIT5_17725.
- alpha-D-Glucose 6-phosphate <=> beta-D-Glucose 6-phosphate (R02739, EC 5.3.1.9). Catalysed by glucose-6-phosphate isomerase: pgi; glucose-6-phosphate isomerase, archaeal: OPIT5_07600, OPIT5_07610.
- alpha-D-Glucose 6-phosphate <=> beta-D-Fructose 6-phosphate (R02740, EC 5.3.1.9). Catalysed by glucose-6-phosphate isomerase: pgi; glucose-6-phosphate isomerase, archaeal: OPIT5_07600, OPIT5_07610.
- D-Fructose 6-phosphate <=> D-Fructose 1,6-bisphosphate. Diphosphate + D-Fructose 6-phosphate <=> Orthophosphate + D-Fructose 1,6-bisphosphate (R00764, EC 2.7.1.90). Catalysed by diphosphate-dependent phosphofructokinase: OPIT5_03070; ATP-dependent phosphofructokinase / diphosphate-dependent phosphofructokinase: OPIT5_06520.
- Pyruvate <=> Phosphoenolpyruvate. ATP + Pyruvate + H2O <=> AMP + Phosphoenolpyruvate + Orthophosphate (R00199, EC 2.7.9.2). Catalysed by pyruvate, water dikinase: OPIT5_05325.
- Pyruvate <=> Phosphoenolpyruvate. ATP + Pyruvate + Orthophosphate <=> AMP + Phosphoenolpyruvate + Diphosphate (R00206, EC 2.7.9.1). Catalysed by pyruvate, orthophosphate dikinase: OPIT5_26140.
- Acetate => Acetyl-CoA. ATP + Acetate + CoA <=> AMP + Diphosphate + Acetyl-CoA (R00235, EC 6.2.1.1). Catalysed by acetyl-CoA synthetase: OPIT5_24325.
- (S)-Lactate <=> Pyruvate. (S)-Lactate + NAD+ <=> Pyruvate + NADH + H+ (R00703, EC 1.1.1.27). Catalysed by L-lactate dehydrogenase: OPIT5_04240.
- Ethanol <=> Acetaldehyde. Ethanol + NADP+ <=> Acetaldehyde + NADPH + H+ (R00746, EC 1.1.1.2). Catalysed by alcohol dehydrogenase (NADP+): OPIT5_17300; alcohol dehydrogenase (NADP+): OPIT5_21210, OPIT5_23025, OPIT5_29055.
- D-Glucose 1-phosphate <=> alpha-D-Glucose 6-phosphate (R00959, EC 5.4.2.2). Catalysed by phosphoglucomutase: OPIT5_26040.

Modules complete in this genome
- Glycolysis, core module involving three-carbon compounds (M00002)
- Glycolysis (Embden-Meyerhof pathway), glucose => pyruvate (M00001)
- Pyruvate oxidation, pyruvate => acetyl-CoA (M00307)
